One subsystem of AGORA2 Bacteroides ovatus ERR2221136, a genome-scale metabolic model of Bacteroides ovatus ERR2221136, version 2.01: 4 reactions and 9 genes.

1. Oxaloacetate Decarboxylase, EC 1.1.1.38, 1.1.1.40, 4.1.1.-, 4.1.1.3
   H+ + Oxaloacetate -> CO2 + Pyruvate  (cytosol)
   Genes: ERR2221136.contigs.RAST.CDS.3520 or (ERR2221136.contigs.RAST.CDS.3521 or ERR2221136.contigs.RAST.CDS.4544) or (ERR2221136.contigs.RAST.CDS.3349 or ERR2221136.contigs.RAST.CDS.3522 or ERR2221136.contigs.RAST.CDS.3534)

2. ATP:(R)-Glycerate 3-Phosphotransferase Ec:2.7.1.31
   ATP + D-glycerate -> 3-Phospho-D-glycerate + ADP + H+  (cytosol)
   Genes: ERR2221136.contigs.RAST.CDS.4560 or ERR2221136.contigs.RAST.CDS.1903

3. Isocitrate:NADP+ Oxidoreductase (Decarboxylating) Ec:1.1.1.42
   Isocitrate + NADP+ <-> oxalatosuccinate(3-) + H+ + NADPH  (cytosol)
   Genes: ERR2221136.contigs.RAST.CDS.4114

4. Oxalosuccinate:NADP+ Oxidoreductase (Decarboxylating) Ec:1.1.1.42
   oxalatosuccinate(3-) + H+ -> 2-Oxoglutarate + CO2  (cytosol)
   Genes: ERR2221136.contigs.RAST.CDS.4114

Subsystem: Unassigned